EMBL GEMs Desulfovibrio magneticus RS 1: Methionine Metabolism
Organism: Desulfovibrio magneticus RS 1
17 reactions and 10 genes.
The model file names no subsystems; reactions are grouped by the subsystem or pathway that their identifiers have in BiGG, VMH, KEGG or MetaCyc, so a group may be only a fragment of its pathway.

1. Homoserine O trans acetylase (HSERTA), EC 2.3.1.31
   Acetyl-CoA + L-Homoserine ⇌ CoA + O Acetyl L homoserine  (cytosol)
   Genes: WP_015860266.1 or (WP_015860266.1 and WP_015860267.1)

2. O acetylhomoserine  thiol  lyase (AHSERL2), EC 2.5.1.49
   Hydrogen sulfide + O Acetyl L homoserine → Acetate + H+ + L-Homocysteine  (cytosol)
   Genes: WP_012750329.1 or WP_012750415.1

3. Adenosylhomocysteinase (AHCi), EC 3.3.1.1
   S-Adenosyl-L-homocysteine + H2O ⇌ Adenosine + L-Homocysteine  (cytosol)
   Genes: WP_015862955.1

4. Methionine synthase (METS), EC 2.1.1.13
   5-Methyltetrahydrofolate + L-Homocysteine → H+ + L-Methionine + 5,6,7,8-Tetrahydrofolate  (cytosol)
   Genes: WP_015860790.1

5. Methionine adenosyltransferase (METAT), EC 2.5.1.6
   ATP + H2O + L-Methionine → S-Adenosyl-L-methionine + Phosphate + Diphosphate  (cytosol)
   Genes: WP_015862821.1

6. Cytosine 5 methyltransferase (CYTOM), EC 2.1.1.37
   S-Adenosyl-L-methionine + Cytosine ⇌ S-Adenosyl-L-homocysteine + H+ + 5-Methylcytosine  (cytosol)

7. Methionine g lyase (METGL), EC 4.4.1.11
   H2O + L-Methionine → 2-Oxobutanoate + Ammonium + Methanethiol  (cytosol)
   Genes: WP_012750415.1

8. Methionine oxidation (spontaneous) (METOX1s)
   Hydrogen peroxide + L-Methionine → H2O + L-Methionine Sulfoxide  (cytosol)
   Genes: none (spontaneous)

9. L-methionine-S-oxide reductase (METSOXR1), EC 1.8.4.14
   L-Methionine Sulfoxide + Reduced thioredoxin → H2O + L-Methionine + Oxidized thioredoxin  (cytosol)
   Genes: WP_015860021.1

10. Methionine oxidation 2 (spontaneous) (METOX2s)
   Hydrogen peroxide + L-Methionine → H2O + L-methionine-R-sulfoxide  (cytosol)
   Genes: none (spontaneous)

11. L-methionine-R-sulfoxide reductase (METSOXR2), EC 1.8.4.14
   L-methionine-R-sulfoxide + Reduced thioredoxin → H2O + L-Methionine + Oxidized thioredoxin  (cytosol)
   Genes: WP_015860021.1

12. Metb1 (METB1), EC 2.5.1.48
   L-Cysteine + O Acetyl L homoserine → Acetate + L-Cystathionine + H+  (cytosol)
   Genes: WP_012750415.1

13. Cystathionine b-lyase (CYSTL), EC 4.4.1.8
   L-Cystathionine + H2O → L-Homocysteine + Ammonium + Pyruvate  (cytosol)
   Genes: WP_015862350.1 or WP_015862351.1

14. Homoserine O-succinyltransferase (HSST), EC 2.3.1.46
   L-Homoserine + Succinyl-CoA → CoA + O-Succinyl-L-homoserine  (cytosol)

15. O-succinylhomoserine lyase (L-cysteine) (SHSL1), EC 2.5.1.48
   L-Cysteine + O-Succinyl-L-homoserine → L-Cystathionine + H+ + Succinate  (cytosol)
   Genes: WP_012750329.1 or WP_012750415.1

16. O-succinylhomoserine lyase (H2S) (SHSL2r), EC 2.5.1.48
   Hydrogen sulfide + O-Succinyl-L-homoserine → H+ + L-Homocysteine + Succinate  (cytosol)
   Genes: WP_012750415.1

17. O succinylhomoserine lyase  elimination   reversible (SHSL4r), EC 4.2.99.9
   H2O + O-Succinyl-L-homoserine → 2-Oxobutanoate + H+ + Ammonium + Succinate  (cytosol)
   Genes: WP_012750415.1

Genes: WP_015862955.1, WP_012750329.1, WP_012750415.1, WP_015862350.1, WP_015862351.1, WP_015860266.1, WP_015860267.1, WP_015862821.1, WP_015860790.1, WP_015860021.1